Pathway: Two-component system - Candidatus Electronema aureum
KEGG pathway eaq02020
Organism: Candidatus Electronema aureum (Prokaryotes > Bacteria > Thermodesulfobacteriota > Electronema)
Genes are placed on KEGG's reference pathway by orthology. The organism may not use every step.
Only part of this genome's gene assignments is listed here.
Class: Environmental Information Processing > Signal transduction

Interactions and regulation (reference wiring, genes placed by orthology)
* LDFHOB_07270 [pilS] activates the complex of pilR + rpoN by phosphorylation.

Genes
* cheR (LDFHOB_00300): chemotaxis protein methyltransferase CheR [K00575; EC 2.1.1.80]
* glnD (LDFHOB_00600): [protein-PII] uridylyltransferase [K00990; EC 2.7.7.59]
* wecB (LDFHOB_00610): UDP-N-acetylglucosamine 2-epimerase (non-hydrolysing) [K01791; EC 5.1.3.14]
* glnA (LDFHOB_00595): glutamine synthetase [K01915; EC 6.3.1.2]
* pstS (LDFHOB_07455): phosphate transport system substrate-binding protein [K02040]
* phoT (LDFHOB_12295): phosphate transport system substrate-binding protein [K02040]
* dnaA (LDFHOB_03485): chromosomal replication initiator protein [K02313]
* pilH (LDFHOB_10900): twitching motility two-component system response regulator PilH [K02658]
* pilR (LDFHOB_07275): two-component system, NtrC family, response regulator PilR [K02667]
* LDFHOB_07270: histidine kinase [K02668; EC 2.7.13.3]
* rpoN (LDFHOB_14215): RNA polymerase sigma-54 factor [K03092]
* cheB (LDFHOB_00305): two-component system, chemotaxis family, protein-glutamate methylesterase/glutaminase [K03412; EC 3.1.1.61, 3.5.1.44]
* cheB (LDFHOB_03785): two-component system, chemotaxis family, protein-glutamate methylesterase/glutaminase [K03412; EC 3.1.1.61, 3.5.1.44]
* cheB (LDFHOB_03825): two-component system, chemotaxis family, protein-glutamate methylesterase/glutaminase [K03412; EC 3.1.1.61, 3.5.1.44]
* cheB (LDFHOB_03860): two-component system, chemotaxis family, protein-glutamate methylesterase/glutaminase [K03412; EC 3.1.1.61, 3.5.1.44]
* hydG (LDFHOB_04325): two-component system, NtrC family, response regulator HydG [K07713]
* narK (LDFHOB_00135): MFS transporter, OFA family, oxalate/formate antiporter [K08177]
* tolC (LDFHOB_11890): outer membrane protein [K12340]
* ntrX (LDFHOB_05395): two-component system, NtrC family, nitrogen regulation response regulator NtrX [K13599]
